tRNA modification in Terricaulis silvestris 0127 4

Genome GCF_009792355.1 (Alphaproteobacteria); 40 of 67 orthologous groups present.

- DusA, tRNA-dihydrouridine synthase (COG0042; EC 1.3.1.91): DSM104635_RS07345 (WP_158765580.1, 330 aa), DSM104635_RS09850 (WP_158766033.1, 327 aa)
- MiaA, tRNA A37 N6-isopentenylltransferase MiaA (COG0324; EC 2.5.1.75): DSM104635_RS13555 (WP_158766716.1, 302 aa)
- MiaB, tRNA A37 methylthiotransferase MiaB (COG0621; EC 2.8.4.3): DSM104635_RS10945 (WP_158766229.1, 433 aa), DSM104635_RS12285 (WP_158766480.1, 440 aa), DSM104635_RS18900 (WP_158767754.1, 448 aa)
- TsaB, tRNA A37 threonylcarbamoyladenosine modification protein TsaB (COG1214): DSM104635_RS01920 (WP_158764574.1, 182 aa)
- TsaC, tRNA A37 threonylcarbamoyladenosine synthetase subunit TsaC/SUA5/YrdC (COG0009; EC 2.7.7.87): DSM104635_RS01910 (WP_158764572.1, 211 aa)
- TsaD, tRNA A37 threonylcarbamoyltransferase TsaD (COG0533; EC 2.3.1.234): DSM104635_RS01925 (WP_158764575.1, 344 aa)
- TsaE, tRNA A37 threonylcarbamoyladenosine biosynthesis protein TsaE (COG0802): DSM104635_RS01915 (WP_158764573.1, 148 aa)
- TrmB, tRNA G46 N7-methylase TrmB (COG0220; EC 2.1.1.33): DSM104635_RS19540 (WP_228445772.1, 264 aa)
- TrmD, tRNA G37 N-methylase TrmD (COG0336; EC 2.1.1.228): DSM104635_RS10920 (WP_158766224.1, 220 aa)
- MnmA, tRNA U34 2-thiouridine synthase MnmA/TrmU, contains the PP-loop ATPase domain (COG0482; EC 2.8.1.13): DSM104635_RS02070 (WP_158764603.1, 386 aa)
- MnmC, tRNA U34 5-methylaminomethyl-2-thiouridine-forming methyltransferase MnmC (COG4121; EC 2.1.1.61): DSM104635_RS04800 (WP_158765112.1, 655 aa)
- MnmE, tRNA U34 5-carboxymethylaminomethyl modifying GTPase MnmE/TrmE (COG0486): DSM104635_RS19245 (WP_158767862.1, 464 aa)
- MnmG, tRNA U34 5-carboxymethylaminomethyl modifying enzyme MnmG/GidA (COG0445): DSM104635_RS19250 (WP_158767863.1, 622 aa)
- PcnB, tRNA nucleotidyltransferase/poly(A) polymerase (COG0617; EC 2.7.7.72): DSM104635_RS03545 (WP_158764879.1, 412 aa)
- QueA, S-adenosylmethionine:tRNA-ribosyltransferase-isomerase (queuine synthetase) (COG0809; EC 2.4.99.17): DSM104635_RS10795 (WP_158766203.1, 352 aa)
- QueC, 7-cyano-7-deazaguanine synthase (queuosine biosynthesis) (COG0603; EC 6.3.4.20): DSM104635_RS03420 (WP_158764856.1, 232 aa)
- QueD, 6-pyruvoyl-tetrahydropterin synthase (COG0720; EC 4.1.2.50): DSM104635_RS06425 (WP_158765411.1, 175 aa)
- QueE, 7-carboxy-7-deazaguanine synthase NrdG/QueE (COG0602; EC:4.3.99.3): DSM104635_RS03425 (WP_158764857.1, 209 aa)
- QueFC, NADPH-dependent 7-cyano-7-deazaguanine reductase QueF, C-terminal domain (COG0780; EC 1.7.1.13): DSM104635_RS07215 (WP_158765560.1, 153 aa)
- QueG, Epoxyqueuosine reductase QueG (queuosine biosynthesis) (COG1600; EC 1.17.99.6): DSM104635_RS03755 (WP_158764917.1, 386 aa)
- Gcd14, tRNA A58 N-methylase Trm61 (COG2519; EC 2.1.1.220): DSM104635_RS04580 (WP_158765070.1, 353 aa), DSM104635_RS11355 (WP_158766309.1, 269 aa)
- SpoU, tRNA G18 (ribose-2'-O)-methylase SpoU (COG0566; EC 2.1.1.34): DSM104635_RS09065 (WP_158765893.1, 219 aa), DSM104635_RS11880 (WP_158766404.1, 268 aa), DSM104635_RS17655 (WP_158767486.1, 170 aa)
- TadA, tRNA(Arg) A34 adenosine deaminase TadA (COG0590; EC 3.5.4.33): DSM104635_RS06340 (WP_228445909.1, 150 aa)
- RluF, tRNA(Tyr)-35 pseudouridylate synthase RluF (COG1187): DSM104635_RS15930 (WP_158767158.1, 252 aa)
- Tgt, Queuine/archaeosine tRNA-ribosyltransferase (COG0343; EC 2.4.2.29): DSM104635_RS10790 (WP_158766202.1, 374 aa)
- TilS, tRNA(Ile)-lysidine synthase TilS/MesJ or tRNA-C32 2-thiocytidine synthase TtcA (COG0037; EC 6.3.4.19;EC 2.8.1.-): DSM104635_RS16015 (WP_158767174.1, 398 aa)
- Trm4, tRNA-C34 or C48 C5-methylase Trm4/Trm9 (COG0144; EC:2.1.1.229;EC 2.1.1.-): DSM104635_RS11685 (WP_158766369.1, 425 aa), DSM104635_RS17740 (WP_228445748.1, 422 aa)
- Trm7, tRNA-C32/G34 (ribose-2'-O)-methylase Trm7 (COG0293; EC 2.1.1.205): DSM104635_RS11730 (WP_158766377.1, 236 aa)
- TrmA, tRNA/tmRNA/rRNA uracil-C5-methylase, TrmA/RlmC/RlmD family (COG2265; EC 2.1.1.35;EC 2.1.1.189;EC 2.1.1.190): DSM104635_RS12745 (WP_228445682.1, 440 aa)
- TrmFO, Folate-dependent tRNA-U54 methylase TrmFO/GidA (COG1206; EC 2.1.1.74): DSM104635_RS08360 (WP_158768047.1, 498 aa)
- TrmJ, tRNA-C32,U32 (ribose-2'-O)-methylase TrmJ or a related methyltransferase (COG0565; EC 2.1.1.200): DSM104635_RS12315 (WP_228445675.1, 261 aa)
- Dcm, tRNA-C38 C5-methylase DNMT2/TRDMT1 (COG0270; EC 2.1.1.204): DSM104635_RS05285 (WP_158765201.1, 380 aa)
- CmoB, tRNA-U34 carboxymethyltransferase CmoB (COG0500; EC 2.5.1.-): DSM104635_RS16845 (WP_158767332.1, 264 aa)
- CmoM, tRNA-U34 5-carboxymethoxyuridine methylase CmoM (COG2227; EC:2.1.1.-): DSM104635_RS07315 (WP_158765574.1, 258 aa), DSM104635_RS09470 (WP_228446001.1, 241 aa), DSM104635_RS16865 (WP_228445733.1, 194 aa)
- TapT, tRNA-U47 aminocarboxypropyltransferase TapT (COG1187; EC:2.5.1.25): DSM104635_RS15930 (WP_158767158.1, 252 aa)
- TrmL, tRNA(Leu) C34 or U34 (ribose-2'-O)-methylase TrmL, contains SPOUT domain (COG0219; EC 2.1.1.207): DSM104635_RS03565 (WP_158764883.1, 153 aa)
- TrmN6, tRNA1(Val) A37 N6-methylase TrmN6 (COG4123; EC 2.1.1.223): DSM104635_RS13100 (WP_158766631.1, 252 aa)
- TrmR, tRNA 5-hydroxyU34 O-methylase TrmR/YrrM (COG4122; EC 2.1.1.-): DSM104635_RS16755 (WP_158767314.1, 510 aa), DSM104635_RS18865 (WP_158767740.1, 223 aa)
- TruA, tRNA-U38,U39,U40 pseudouridine synthase TruA (COG0101; EC 5.4.99.12): DSM104635_RS06190 (WP_158765369.1, 246 aa)
- TruB, tRNA-U55 pseudouridine synthase TruB (COG0130; EC 5.4.99.25): DSM104635_RS19585 (WP_158767924.1, 318 aa)
Not found in this genome: MiaE (COG4445), TcdA (COG1179), Bud32 (COG3642), Pcc1 (COG2892), Trm11 (COG1041), CCA1 (COG1746), Cgi121 (COG1617), Pus10 (COG1258), SEN2 (COG1676), SelU (COG2603), Tan1 (COG1818), Thg1 (COG4021), TiaS (COG1571), TmcA (COG1444), TmcAL (COG1323), Trl1 (COG5324), Trm5 (COG2520), TrmK (COG2384), TrmO (COG1720), TrmY (COG1901), Trm1 (COG1867), Trm10 (COG2419), Trm14 (COG0116), TruD (COG0585), Tyw1 (COG0731), Tyw3 (COG1590),  (COG2117)
